Cholesterol biosynthesis in Rousettus aegyptiacus

Class: Steroid biosynthesis. Proteins placed by automatic annotation (unreviewed entries).

Member: Delta(14)-sterol reductase (EC 1.3.1.70). Genes: HJG63_019312 (A0A7J8H7L2)
  4,4-dimethyl-5alpha-cholesta-8,24-dien-3beta-ol + NADP(+) = 4,4-dimethyl-5alpha-cholesta-8,14,24-trien-3beta-ol + NADPH + H(+) [RHEA:18561]
  4,4-dimethyl-8,14-cholestadien-3beta-ol + NADPH + H(+) = 4,4-dimethyl-5alpha-cholest-8-en-3beta-ol + NADP(+) [RHEA:46812]
  5alpha-cholest-8,14-dien-3beta-ol + NADPH + H(+) = 5alpha-cholest-8-en-3beta-ol + NADP(+) [RHEA:46456]
Member: diphosphomevalonate decarboxylase (EC 4.1.1.33). Genes: HJG63_013731 (A0A7J8CJL8)
  (R)-5-diphosphomevalonate + ATP = isopentenyl diphosphate + ADP + CO2 + phosphate [RHEA:23732]
Member: 7-dehydrocholesterol reductase (EC 1.3.1.21); cholesterol-5,6-oxide hydrolase (EC 3.3.2.11). Genes: HJG63_003847 (A0A7J8GYB2)
  cholesterol + NADP(+) = 7-dehydrocholesterol + NADPH + H(+) [RHEA:23984]
  7-dehydrodesmosterol + NADPH + H(+) = desmosterol + NADP(+) [RHEA:46740]
  5,6alpha-epoxy-5alpha-cholestan-3beta-ol + H2O = 5alpha-cholestane-3beta,5,6beta-triol [RHEA:11964]
  5,6beta-epoxy-5beta-cholestan-3beta-ol + H2O = 5alpha-cholestane-3beta,5,6beta-triol [RHEA:15113]
Member: Delta(14)-sterol reductase (EC 1.3.1.70). Genes: HJG63_007524 (A0A7J8B9I6), HJG63_019312 (A0A7J8H7I4)
  5alpha-cholest-8,14-dien-3beta-ol + NADPH + H(+) = 5alpha-cholest-8-en-3beta-ol + NADP(+) [RHEA:46456]
  4,4-dimethyl-5alpha-cholesta-8,24-dien-3beta-ol + NADP(+) = 4,4-dimethyl-5alpha-cholesta-8,14,24-trien-3beta-ol + NADPH + H(+) [RHEA:18561]
  4,4-dimethyl-8,14-cholestadien-3beta-ol + NADPH + H(+) = 4,4-dimethyl-5alpha-cholest-8-en-3beta-ol + NADP(+) [RHEA:46812]
Member: Delta(14)-sterol reductase (EC 1.3.1.70). Genes: HJG63_007524 (A0A7J8BAG2)
  5alpha-cholest-8,14-dien-3beta-ol + NADPH + H(+) = 5alpha-cholest-8-en-3beta-ol + NADP(+) [RHEA:46456]
  4,4-dimethyl-8,14-cholestadien-3beta-ol + NADPH + H(+) = 4,4-dimethyl-5alpha-cholest-8-en-3beta-ol + NADP(+) [RHEA:46812]
  4,4-dimethyl-5alpha-cholesta-8,24-dien-3beta-ol + NADP(+) = 4,4-dimethyl-5alpha-cholesta-8,14,24-trien-3beta-ol + NADPH + H(+) [RHEA:18561]
Member: Delta(14)-sterol reductase (EC 1.3.1.70). Genes: HJG63_019312 (A0A7J8H7B4)
  4,4-dimethyl-8,14-cholestadien-3beta-ol + NADPH + H(+) = 4,4-dimethyl-5alpha-cholest-8-en-3beta-ol + NADP(+) [RHEA:46812]
  4,4-dimethyl-5alpha-cholesta-8,24-dien-3beta-ol + NADP(+) = 4,4-dimethyl-5alpha-cholesta-8,14,24-trien-3beta-ol + NADPH + H(+) [RHEA:18561]
  5alpha-cholest-8,14-dien-3beta-ol + NADPH + H(+) = 5alpha-cholest-8-en-3beta-ol + NADP(+) [RHEA:46456]
Member: Delta(14)-sterol reductase (EC 1.3.1.70). Genes: HJG63_007524 (A0A7J8B9X1), HJG63_019312 (A0A7J8H7I9)
  4,4-dimethyl-8,14-cholestadien-3beta-ol + NADPH + H(+) = 4,4-dimethyl-5alpha-cholest-8-en-3beta-ol + NADP(+) [RHEA:46812]
  5alpha-cholest-8,14-dien-3beta-ol + NADPH + H(+) = 5alpha-cholest-8-en-3beta-ol + NADP(+) [RHEA:46456]
  4,4-dimethyl-5alpha-cholesta-8,24-dien-3beta-ol + NADP(+) = 4,4-dimethyl-5alpha-cholesta-8,14,24-trien-3beta-ol + NADPH + H(+) [RHEA:18561]
